# Glycine, serine and threonine metabolism - Burkholderia cenocepacia H111
KEGG pathway bceo00260
Organism: Burkholderia cenocepacia H111 (Prokaryotes > Bacteria > Betaproteobacteria > Burkholderia)
Genes are placed on KEGG's reference pathway by orthology. The organism may not use every step.
Class: Metabolism > Amino acid metabolism

Serine is derived from 3-phospho-D-glycerate, an intermediate of glycolysis, and glycine is derived from serine. Threonine is an essential amino acid, which animals cannot synthesize. In bacteria and plants, threonine is derived from aspartate.

Betaine degradation, bacteria, betaine => pyruvate (module M00975, complete in this genome):
1. Betaine => N,N-Dimethylglycine. Betaine + NADH + H+ + Oxygen <=> N,N-Dimethylglycine + NAD+ + Formaldehyde + H2O (R13016, EC 1.14.13.251). Catalysed by glycine betaine monooxygenase A: I35_6210, I35_7808; glycine betaine monooxygenase B: I35_7807, I35_6209.
2. N,N-Dimethylglycine => Sarcosine. N,N-Dimethylglycine + 2 Oxidized ferredoxin + H2O <=> Sarcosine + Formaldehyde + 2 Reduced ferredoxin + 2 H+ (R13028, EC 1.5.7.3). Catalysed by N,N-dimethylglycine/sarcosine dehydrogenase: I35_6214; N,N-dimethylglycine/sarcosine dehydrogenase ferredoxin subunit: I35_6213; N,N-dimethylglycine/sarcosine catabolism electron transfer flavoprotein subunit alpha: etfA (I35_6212); N,N-dimethylglycine/sarcosine catabolism electron transfer flavoprotein subunit beta: etfB (I35_6211).
3. Sarcosine => Glycine. Sarcosine + H2O + Oxygen <=> Glycine + Formaldehyde + Hydrogen peroxide (R00610, EC 1.5.3.1). Catalysed by sarcosine oxidase, subunit alpha: soxA (I35_6285); sarcosine oxidase, subunit beta: soxB (I35_6287); sarcosine oxidase, subunit delta: soxD (I35_6286); sarcosine oxidase, subunit gamma: soxG (I35_6284). Alternatively: Sarcosine + Tetrahydrofolate + Oxygen <=> Glycine + 5,10-Methylenetetrahydrofolate + Hydrogen peroxide (R12967, EC 1.5.3.24). Catalysed by sarcosine oxidase, subunit alpha: soxA; sarcosine oxidase, subunit beta: soxB; sarcosine oxidase, subunit delta: soxD; sarcosine oxidase, subunit gamma: soxG. Alternatively: Sarcosine + 2 Oxidized ferredoxin + H2O <=> Glycine + Formaldehyde + 2 Reduced ferredoxin + 2 H+ (R13029, EC 1.5.7.3). Catalysed by N,N-dimethylglycine/sarcosine dehydrogenase: I35_6214; N,N-dimethylglycine/sarcosine dehydrogenase ferredoxin subunit: I35_6213; N,N-dimethylglycine/sarcosine catabolism electron transfer flavoprotein subunit alpha: etfA; N,N-dimethylglycine/sarcosine catabolism electron transfer flavoprotein subunit beta: etfB.
4. Glycine <=> L-Serine. 5,10-Methylenetetrahydrofolate + Glycine + H2O <=> Tetrahydrofolate + L-Serine (R00945, EC 2.1.2.1). Catalysed by glycine hydroxymethyltransferase: I35_7812, I35_7821, I35_0654, glyA (I35_6217).
5. L-Serine => Pyruvate. L-Serine <=> Pyruvate + Ammonia (R00220, EC 4.3.1.17, 4.3.1.19). Catalysed by L-serine dehydratase: sdaA (I35_0073), sdaB (I35_6288); threonine dehydratase: I35_1942, eutB (I35_7024), ilvA (I35_2800); L-serine/L-threonine ammonia-lyase: I35_1141.

Threonine biosynthesis, aspartate => homoserine => threonine (module M00018, complete in this genome):
1. L-Aspartate => 4-Phospho-L-aspartate. ATP + L-Aspartate <=> ADP + 4-Phospho-L-aspartate (R00480, EC 2.7.2.4). Catalysed by aspartate kinase: ask (I35_2074).
2. 4-Phospho-L-aspartate => L-Aspartate 4-semialdehyde. L-Aspartate 4-semialdehyde + Orthophosphate + NADP+ <=> 4-Phospho-L-aspartate + NADPH + H+ (R02291, EC 1.2.1.11). Catalysed by aspartate-semialdehyde dehydrogenase: asd (I35_4908).
3. L-Aspartate 4-semialdehyde <=> L-Homoserine. L-Homoserine + NAD+ <=> L-Aspartate 4-semialdehyde + NADH + H+ (R01773, EC 1.1.1.3). Catalysed by homoserine dehydrogenase: hom (I35_1846). Alternatively: L-Homoserine + NADP+ <=> L-Aspartate 4-semialdehyde + NADPH + H+ (R01775, EC 1.1.1.3). Catalysed by homoserine dehydrogenase: hom.
4. L-Homoserine => O-Phospho-L-homoserine. ATP + L-Homoserine <=> ADP + O-Phospho-L-homoserine (R01771, EC 2.7.1.39). Catalysed by homoserine kinase type II: I35_4812.
5. O-Phospho-L-homoserine => L-Threonine. O-Phospho-L-homoserine + H2O <=> L-Threonine + Orthophosphate (R01466, EC 4.2.3.1). Catalysed by threonine synthase: thrC (I35_1845).

Ectoine degradation, ectoine => aspartate (module M00919, complete in this genome):
1. Ectoine => N(alpha)-Acetyl-L-2,4-diaminobutyrate. Ectoine + H2O <=> N(alpha)-Acetyl-L-2,4-diaminobutyrate (R09800, EC 3.5.4.44). Catalysed by ectoine hydrolase: I35_7026.
2. N(alpha)-Acetyl-L-2,4-diaminobutyrate => L-2,4-Diaminobutanoate. N(alpha)-Acetyl-L-2,4-diaminobutyrate + H2O <=> L-2,4-Diaminobutanoate + Acetate (R09801, EC 3.5.1.125). Catalysed by N2-acetyl-L-2,4-diaminobutanoate deacetylase: I35_7027.
3. L-2,4-Diaminobutanoate => L-Aspartate 4-semialdehyde. L-Glutamate + L-Aspartate 4-semialdehyde <=> 2-Oxoglutarate + L-2,4-Diaminobutanoate (R06977, EC 2.6.1.76). Catalysed by L-2,4-diaminobutyrate transaminase: I35_7030.
4. L-Aspartate 4-semialdehyde => L-Aspartate. L-Aspartate 4-semialdehyde + NAD+ + H2O <=> L-Aspartate + NADH + H+ (R09805, EC 1.2.1.-). Catalysed by aspartate-semialdehyde dehydrogenase: I35_7029.

Serine biosynthesis, glycerate-3P => serine (module M00020, complete in this genome):
1. 3-Phospho-D-glycerate <=> 3-Phosphonooxypyruvate. 3-Phospho-D-glycerate + NAD+ <=> 3-Phosphonooxypyruvate + NADH + H+ (R01513, EC 1.1.1.95). Catalysed by D-3-phosphoglycerate dehydrogenase / 2-oxoglutarate reductase: I35_3205, I35_5585, serA (I35_6485).
2. 3-Phosphonooxypyruvate <=> O-Phospho-L-serine. O-Phospho-L-serine + 2-Oxoglutarate <=> 3-Phosphonooxypyruvate + L-Glutamate (R04173, EC 2.6.1.52). Catalysed by phosphoserine aminotransferase: serC (I35_0908).
3. O-Phospho-L-serine => L-Serine. O-Phospho-L-serine + H2O <=> L-Serine + Orthophosphate (R00582, EC 3.1.3.3). Catalysed by phosphoserine phosphatase: I35_1769.

Betaine biosynthesis, choline => betaine (module M00555, complete in this genome):
1. Choline => Betaine aldehyde. Choline + Acceptor <=> Betaine aldehyde + Reduced acceptor (R01025, EC 1.1.99.1). Catalysed by choline dehydrogenase: betA (I35_6236).
2. Betaine aldehyde => Betaine. Betaine aldehyde + NAD+ + H2O <=> Betaine + NADH + 2 H+ (R02565, EC 1.2.1.8). Catalysed by betaine-aldehyde dehydrogenase: I35_4324, betB (I35_6235). Alternatively: Betaine aldehyde + NADP+ + H2O <=> Betaine + NADPH + 2 H+ (R02566, EC 1.2.1.8). Catalysed by betaine-aldehyde dehydrogenase: I35_4324, betB.

Glycine cleavage system (module M00621, complete in this genome):
1. Glycine + Lipoylprotein <=> [Protein]-S8-aminomethyldihydrolipoyllysine + CO2 (R03425, EC 1.4.4.2). Catalysed by glycine cleavage system P protein (glycine dehydrogenase): gcvP (I35_0075).
2. [Protein]-S8-aminomethyldihydrolipoyllysine + Tetrahydrofolate <=> Dihydrolipoylprotein + 5,10-Methylenetetrahydrofolate + Ammonia (R04125, EC 2.1.2.10). Catalysed by glycine cleavage system T protein (aminomethyltransferase): gcvT (I35_0077).
3. Dihydrolipoylprotein => Lipoylprotein. Dihydrolipoylprotein + NAD+ <=> Lipoylprotein + NADH + H+ (R03815, EC 1.8.1.4). Catalysed by dihydrolipoyl dehydrogenase: I35_2136, odhL (I35_1415), lpdV (I35_1126).
4. From the substrate of step 2: Glycine + Tetrahydrofolate => Ammonia + 5,10-Methylenetetrahydrofolate. Glycine + Tetrahydrofolate + NAD+ <=> 5,10-Methylenetetrahydrofolate + Ammonia + CO2 + NADH + H+ (R01221, EC 1.4.1.27). Catalysed by glycine cleavage system P protein (glycine dehydrogenase): gcvP; dihydrolipoyl dehydrogenase: I35_2136, odhL, lpdV; glycine cleavage system T protein (aminomethyltransferase): gcvT; glycine cleavage system H protein: gcvH (I35_0076).

Further reactions:
5-Hydroxyectoine <=> (2S,3S)-2-Acetamido-3-hydroxy-4-aminobutyrate. 5-Hydroxyectoine + H2O <=> (2S,3S)-2-Acetamido-3-hydroxy-4-aminobutyrate (R13638, EC 3.5.4.44). Catalysed by ectoine hydrolase: I35_7026.
(2S,3S)-2-Acetamido-3-hydroxy-4-aminobutyrate => 4-Amino-L-allothreonine. (2S,3S)-2-Acetamido-3-hydroxy-4-aminobutyrate + H2O <=> 4-Amino-L-allothreonine + Acetate (R13639, EC 3.5.1.125). Catalysed by N2-acetyl-L-2,4-diaminobutanoate deacetylase: I35_7027.
L-Threonine <=> Glycine. L-Threonine <=> Glycine + Acetaldehyde (R00751, EC 4.1.2.48). Catalysed by threonine aldolase: ltaE (I35_6565).
Glycine <=> L-2-Amino-3-oxobutanoic acid. Acetyl-CoA + Glycine <=> CoA + L-2-Amino-3-oxobutanoic acid (R00371, EC 2.3.1.29). Catalysed by glycine C-acetyltransferase: kbl (I35_4010).
Glycine <=> L-Allothreonine. L-Allothreonine <=> Glycine + Acetaldehyde (R06171, EC 4.1.2.48). Catalysed by threonine aldolase: ltaE.
L-Allothreonine => L-2-Amino-3-oxobutanoic acid. L-Allothreonine + NADP+ <=> L-2-Amino-3-oxobutanoic acid + NADPH + H+ (R10851, EC 1.1.1.381). Catalysed by 3-hydroxy acid dehydrogenase / malonic semialdehyde reductase: I35_0653.
L-Threonine => 2-Oxobutanoate. L-Threonine <=> 2-Oxobutanoate + Ammonia (R00996, EC 4.3.1.19). Catalysed by threonine dehydratase: I35_1942, eutB, ilvA; L-serine/L-threonine ammonia-lyase: I35_1141.
L-Threonine => L-2-Amino-3-oxobutanoic acid. L-Threonine + NAD+ <=> L-2-Amino-3-oxobutanoic acid + NADH + H+ (R01465, EC 1.1.1.103). Catalysed by threonine 3-dehydrogenase: tdh (I35_4011).
L-Serine <=> D-Serine (R00589, EC 5.1.1.10). Catalysed by amino-acid racemase: I35_2144.
D-Serine <=> Pyruvate. D-Serine <=> Pyruvate + Ammonia (R00221, EC 4.3.1.18). Catalysed by D-serine dehydratase: I35_2805.
L-Serine => Phosphatidylserine. CDP-diacylglycerol + L-Serine <=> CMP + Phosphatidylserine (R01800, EC 2.7.8.8). Catalysed by CDP-diacylglycerol---serine O-phosphatidyltransferase: I35_2280.
L-Serine => L-Tryptophan. L-Serine + Indoleglycerol phosphate <=> L-Tryptophan + D-Glyceraldehyde 3-phosphate + H2O (R02722, EC 4.2.1.20). Catalysed by tryptophan synthase alpha chain: trpA (I35_4915); tryptophan synthase beta chain: trpB (I35_4913).
D-Glycerate <=> Hydroxypyruvate. D-Glycerate + NAD+ <=> Hydroxypyruvate + NADH + H+ (R01388, EC 1.1.1.29, 1.1.1.81). Catalysed by glycerate dehydrogenase: hprA (I35_1661); glyoxylate/hydroxypyruvate/2-ketogluconate reductase: tkrA (I35_1718), I35_0972; glyoxylate/hydroxypyruvate reductase: I35_7403, I35_3033.
D-Glycerate <=> Hydroxypyruvate. D-Glycerate + NADP+ <=> Hydroxypyruvate + NADPH + H+ (R01392, EC 1.1.1.79, 1.1.1.81). Catalysed by glyoxylate/hydroxypyruvate/2-ketogluconate reductase: tkrA, I35_0972; glyoxylate/hydroxypyruvate reductase: I35_7403, I35_3033.
D-Glycerate => 2-Phospho-D-glycerate. D-Glycerate + ATP <=> 2-Phospho-D-glycerate + ADP (R08572, EC 2.7.1.165). Catalysed by glycerate 2-kinase: I35_1920.
2-Phospho-D-glycerate <=> 3-Phospho-D-glycerate (R01518, EC 5.4.2.11). Catalysed by 2,3-bisphosphoglycerate-dependent phosphoglycerate mutase: gmpA (I35_2927); 2,3-bisphosphoglycerate-dependent phosphoglycerate mutase: I35_0533.

Compounds on the reference map, across all species:
CO2; Ammonia; Pyruvate; Glycine; Glyoxylate; L-Aspartate; L-Serine; L-Tryptophan; L-Cysteine; Tetrahydrofolate; 2-Oxobutanoate; Choline; 5,10-Methylenetetrahydrofolate; Hydroxypyruvate; L-Threonine; 3-Phospho-D-glycerate; Sarcosine; D-Glycerate; L-Homoserine; Creatine; 5-Aminolevulinate; L-Aspartate 4-semialdehyde; Methylglyoxal; Betaine aldehyde; Guanidinoacetate; 2-Phospho-D-glycerate; Betaine; D-Serine; 1,3-Diaminopropane; O-Phospho-L-serine; N,N-Dimethylglycine; O-Phospho-L-homoserine; [Protein]-S8-aminomethyldihydrolipoyllysine; Aminoacetone; Lipoylprotein; L-Cystathionine; Phosphatidylserine; Dihydrolipoylprotein; 4-Phospho-L-aspartate; (R)-1-Aminopropan-2-ol; 3-Phosphonooxypyruvate; L-2,4-Diaminobutanoate; L-2-Amino-3-oxobutanoic acid; L-Allothreonine; Ectoine; N(gamma)-Acetyldiaminobutyrate; 5-Hydroxyectoine; N(alpha)-Acetyl-L-2,4-diaminobutyrate

Modules complete in this genome:
Serine biosynthesis, glycerate-3P => serine (M00020)
Threonine biosynthesis, aspartate => homoserine => threonine (M00018)
Betaine biosynthesis, choline => betaine (M00555)
Glycine cleavage system (M00621)
Betaine degradation, bacteria, betaine => pyruvate (M00975)
Ectoine degradation, ectoine => aspartate (M00919)

Related pathways:
Glycolysis / Gluconeogenesis; Citrate cycle (TCA cycle); Purine metabolism; Alanine, aspartate and glutamate metabolism; Cysteine and methionine metabolism; Valine, leucine and isoleucine biosynthesis; Lysine biosynthesis; Arginine and proline metabolism; Cyanoamino acid metabolism; D-Amino acid metabolism; Glycerophospholipid metabolism; Sphingolipid metabolism; Pyruvate metabolism; Glyoxylate and dicarboxylate metabolism; Propanoate metabolism; Methane metabolism; Porphyrin metabolism; Sulfur metabolism
